A KEGG organism pathway
Organism: Mus musculus (house mouse) (Eukaryotes > Animals > Mammals > Rodents)

## Interactions and regulation
* Adra1b group (Adra1b, Adra1a, Adra1d, Adra2a, Adra2b, Adra2c, Agtr1a, Agtr1b, Ednra, Ednrb) activates Gna11/Gnaq and Gna12/Gna13.
* Adra1b group indirectly activates Trpc6.
* Gna11/Gnaq activates Plcb1 group (Plcb1, Plcb2, Plcb3, Plcb4).
* Plcb1 group activates D-myo-Inositol 1,4,5-trisphosphate.
* D-myo-Inositol 1,4,5-trisphosphate activates Itpr1/Itpr2/Itpr3.
* Gna12/Gna13 indirectly activates Rhoa/4930544G11Rik.
* Rhoa/4930544G11Rik activates Rock1/Rock2.
* Rock1/Rock2 inhibits Ppp1r12a group (Ppp1r12a, Ppp1ca, Ppp1cb, Ppp1cc, Ppp1ccb) by phosphorylation.
* Ppp1r12a group inhibits Myl9 by phosphorylation.
* Ppp3ca group (Ppp3ca, Ppp3cb, Ppp3cc, Ppp3r1, Ppp3r2) activates Nfatc1 group (Nfatc1, Nfatc2, Nfatc3, Nfatc4) by dephosphorylation.
* Nfatc1 group binds Mef2bl group (Mef2bl, Mef2a, Mef2b, Mef2c, Mef2d) and the complex of Gata4 + Srf.
* Nfatc1 group induces expression of Myh7/Myh6, Nppb and Trpc6.
* Calcium cation activates Calm1 group (Calm1, Calm2, Calm3, Calm5, Calml3, Calml4, Calm4).
* Calm1 group activates Mylk group (Mylk, Mylk3, Mylk2, Mylk4).
* Mylk group activates Myl9 by phosphorylation.
* Nppa activates Npr1.
* Npr1 activates 3',5'-Cyclic GMP.
* 3',5'-Cyclic GMP activates Prkg1/Prkg2, Cnga1/Cngb1, Pde2a and GMP.
* 3',5'-Cyclic GMP inhibits Pde3b/Pde3a.
* Prkg1/Prkg2 activates Slc8a2/Slc8a3/Slc8a1, Atp1a1 group (Atp1a1, Atp1b1, Atp1b2, Atp1b3, Fxyd2, Atp1a3, Atp1a4, Atp1b4, Atp1a2) and Atp2b2 group (Atp2b2, Atp2b3, Atp2b4, Atp2b1).
* Prkg1/Prkg2 indirectly activates Prkce.
* Prkg1/Prkg2 activates Kcnmb3 group (Kcnmb3, Kcnma1, Kcnu1, Kcnmb1, Kcnmb4, Kcnmb2), Rgs2, Gtf2i/Gtf2ird1, Irag1, Pln, Atf2 group (Atf2, Atf4, Creb1, Creb3, Atf6b, Creb3l2, Creb3l3, Creb5, Creb3l1, Creb3l4), Bad, Vasp, Raf1 and Ppp1r12a group by phosphorylation.
* Prkg1/Prkg2 inhibits Trpc6, Cacna1c group (Cacna1c, Cacna1d, Cacna1s, Cacna1f) and Plcb1 group by phosphorylation.
* Rgs2 indirectly inhibits Gna11/Gnaq.
* Kcnmb3 group inhibits Cacna1c group.
* Irag1 inhibits Itpr1/Itpr2/Itpr3.
* Pln binds Atp2a1/Atp2a2/Atp2a3.
* Prkce activates Kcnj8.
* Raf1 activates Map2k1/Map2k2 by phosphorylation.
* Map2k1/Map2k2 activates Mapk1/Mapk3 by phosphorylation.
* Nppb activates Npr1.
* Nppc activates Npr2.
* Npr2 activates 3',5'-Cyclic GMP.
* Adcy4 group (Adcy4, Adcy3, Adcy6, Adcy7, Adcy8, Adcy9, Adcy2, Adcy5, Adcy1) activates 3',5'-Cyclic AMP.
* Hydrogen peroxide indirectly activates Prkce.
* Prkce inhibits Ppif group (Ppif, Slc25a4, Slc25a5, Vdac1, Vdac2, Vdac3, Slc25a31).
* Ins1/Ins2 activates Insr.
* Insr activates Irs1 group (Irs1, Irs3, Irs4, Irs2).
* Irs1 group activates Pik3r6/Pik3cg/Pik3r5.
* Pik3r6/Pik3cg/Pik3r5 activates Akt1/Akt2/Akt3.
* Akt1/Akt2/Akt3 activates Nos3 by phosphorylation.
* Nos3 activates Nitric oxide.
* Nitric oxide activates Gucy1a2 group (Gucy1a2, Gucy1b2, Gucy1b1, Gucy1a1).
* Gucy1a2 group activates 3',5'-Cyclic GMP.
* Kng1/Kng2 activates Bdkrb2.
* Bdkrb2 activates Gnai1/Gnai2/Gnai3.
* Gnai1/Gnai2/Gnai3 activates Pik3r6/Pik3cg/Pik3r5.
* Adenosine activates Adora1/Adora3.
* Adora1/Adora3 activates Gnai1/Gnai2/Gnai3.
* Oprd1 activates Gnai1/Gnai2/Gnai3.
* Adrb1/Adrb2/Adrb3 activates Gnai1/Gnai2/Gnai3.
* Gnai1/Gnai2/Gnai3 activates Nos3.

## Genes
* Kcnmb3 (100502876): calcium-activated potassium channel subunit beta-3 [K04939]
* Adcy4 (104110): adenylate cyclase type 4 [K08044; EC 4.6.1.1]
* Adcy3 (104111): adenylate cyclase type 3 isoform 1 [K08043; EC 4.6.1.1]
* Pik3r6 (104709): phosphoinositide 3-kinase regulatory subunit 6 isoform 1 [K21290]
* Ppif (105675): peptidyl-prolyl cis-trans isomerase F, mitochondrial precursor [K09565; EC 5.2.1.8]
* Mef2bl (105980076): myocyte-specific enhancer factor 2B [K09261]
* Mylk (107589): myosin light chain kinase, smooth muscle isoform 1 [K00907; EC 2.7.11.18]
* Raf1 (110157): RAF proto-oncogene serine/threonine-protein kinase isoform 1 [K04366; EC 2.7.11.1]
* Slc8a2 (110891): sodium/calcium exchanger 2 isoform 1 precursor [K05849]
* Slc8a3 (110893): sodium/calcium exchanger 3 isoform 2 precursor [K05849]
* Adcy6 (11512): adenylate cyclase type 6 isoform 2 [K08046; EC 4.6.1.1]
* Adcy7 (11513): adenylate cyclase type 7 [K08047; EC 4.6.1.1]
* Adcy8 (11514): adenylate cyclase type 8 isoform 1 [K08048; EC 4.6.1.1]
* Adcy9 (11515): adenylate cyclase type 9 isoform 1 [K08049; EC 4.6.1.1]
* Adora1 (11539): adenosine receptor A1 isoform a [K04265]
* Adora3 (11542): adenosine receptor A3 [K04268]
* Adra1b (11548): alpha-1B adrenergic receptor [K04136]
* Adra1a (11549): alpha-1A adrenergic receptor isoform 1 [K04135]
* Adra1d (11550): alpha-1D adrenergic receptor [K04137]
* Adra2a (11551): alpha-2A adrenergic receptor [K04138]
* Adra2b (11552): alpha-2B adrenergic receptor [K04139]
* Adra2c (11553): alpha-2C adrenergic receptor [K04140]
* Adrb1 (11554): beta-1 adrenergic receptor [K04141]
* Adrb2 (11555): beta-2 adrenergic receptor [K04142]
* Adrb3 (11556): beta-3 adrenergic receptor [K04143]
* Agtr1a (11607): type-1 angiotensin II receptor A [K04166]
* Agtr1b (11608): type-1 angiotensin II receptor B [K04166]
* Akt1 (11651): RAC-alpha serine/threonine-protein kinase isoform 1 [K04456; EC 2.7.11.1]
* Akt2 (11652): RAC-beta serine/threonine-protein kinase [K04456; EC 2.7.11.1]
* Slc25a4 (11739): ADP/ATP translocase 1 [K05863]
* Slc25a5 (11740): ADP/ATP translocase 2 [K05863]
* Rhoa (11848): transforming protein RhoA precursor [K04513]
* Atf2 (11909): cyclic AMP-dependent transcription factor ATF-2 isoform 1 [K04450]
* Atf4 (11911): cyclic AMP-dependent transcription factor ATF-4 [K04374]
* Atp1a1 (11928): sodium/potassium-transporting ATPase subunit alpha-1 [K01539; EC 7.2.2.13]
* Atp1b1 (11931): sodium/potassium-transporting ATPase subunit beta-1 [K01540]
* Atp1b2 (11932): sodium/potassium-transporting ATPase subunit beta-2 [K01540]
* Atp1b3 (11933): sodium/potassium-transporting ATPase subunit beta-3 isoform 1 [K01540]
* Fxyd2 (11936): sodium/potassium-transporting ATPase subunit gamma isoform a [K01538]
* Atp2a1 (11937): sarcoplasmic/endoplasmic reticulum calcium ATPase 1 [K05853; EC 7.2.2.10]
* Atp2a2 (11938): sarcoplasmic/endoplasmic reticulum calcium ATPase 2 isoform b [K05853; EC 7.2.2.10]
* Atp2b2 (11941): plasma membrane calcium-transporting ATPase 2 isoform 1 [K05850; EC 7.2.2.10]
* Bad (12015): bcl2-associated agonist of cell death isoform 1 [K02158]
* Bdkrb2 (12062): B2 bradykinin receptor [K03916]
* Cacna1c (12288): voltage-dependent L-type calcium channel subunit alpha-1C isoform 2 [K04850]
* Cacna1d (12289): voltage-dependent L-type calcium channel subunit alpha-1D isoform 3 [K04851]
* Cacna1s (12292): voltage-dependent L-type calcium channel subunit alpha-1S isoform 2 [K04857]
* Calm1 (12313): calmodulin-1 isoform 2 [K02183]
* Calm2 (12314): calmodulin-2 isoform 1 [K02183]
* Calm3 (12315): calmodulin-3 [K02183]
* Cnga1 (12788): cGMP-gated cation channel alpha-1 [K04948]
* Creb1 (12912): cyclic AMP-responsive element-binding protein 1 isoform A [K05870]
* Creb3 (12913): cyclic AMP-responsive element-binding protein 3 [K09048]
* Atf6b (12915): cyclic AMP-dependent transcription factor ATF-6 beta [K09049]
* Ednra (13617): endothelin-1 receptor precursor [K04197]
* Ednrb (13618): endothelin receptor type B isoform 1 precursor [K04198]
* Myh7 (140781): myosin-7 [K17751]
* Gata4 (14463): transcription factor GATA-4 isoform 2 [K09183]
* Gna11 (14672): guanine nucleotide-binding protein subunit alpha-11 [K04635]
* Gna12 (14673): guanine nucleotide-binding protein subunit alpha-12 [K04346]
* Gna13 (14674): guanine nucleotide-binding protein subunit alpha-13 isoform 1 [K04639]
* Gnai1 (14677): guanine nucleotide-binding protein G(i) subunit alpha-1 [K04630]
* Gnai2 (14678): guanine nucleotide-binding protein G(i) subunit alpha-2 [K04630]
* Gnai3 (14679): guanine nucleotide-binding protein G(i) subunit alpha-3 [K04630]
* Gnaq (14682): guanine nucleotide-binding protein G(q) subunit alpha [K04634]
* Gtf2i (14886): general transcription factor II-I isoform 1 [K03121]
* Ins1 (16333): insulin-1 preproprotein [K04526]
* Ins2 (16334): insulin-2 preproprotein [K04526]
* Insr (16337): insulin receptor isoform A preproprotein [K04527; EC 2.7.10.1]
* Irs1 (16367): insulin receptor substrate 1 [K16172]
* Irs3 (16369): insulin receptor substrate 3 [K17445]
* Irs4 (16370): insulin receptor substrate 4 [K17446]
* Itpr1 (16438): inositol 1,4,5-trisphosphate receptor type 1 [K04958]
* Itpr2 (16439): inositol 1,4,5-trisphosphate receptor type 2 isoform 1 [K04959]
* Itpr3 (16440): inositol 1,4,5-trisphosphate receptor type 3 [K04960]
* Kcnj8 (16523): ATP-sensitive inward rectifier potassium channel 8 isoform 1 [K05001]
* Kcnma1 (16531): calcium-activated potassium channel subunit alpha-1 isoform 1 [K04936]
* Kcnu1 (16532): potassium channel subfamily U member 1 [K05274]
* Kcnmb1 (16533): calcium-activated potassium channel subunit beta-1 [K04937]
* Kng1 (16644): kininogen-1 isoform 2 precursor [K03898]
* Mef2a (17258): myocyte-specific enhancer factor 2A isoform a [K09260]
* Mef2b (17259): myocyte-specific enhancer factor 2B [K09261]
* Mef2c (17260): myocyte-specific enhancer factor 2C isoform 3 [K04454]
* Mef2d (17261): myocyte-specific enhancer factor 2D isoform 1 [K09262]
* Irag1 (17540): inositol 1,4,5-triphosphate receptor associated 1 [K12337]
* Myh6 (17888): myosin-6 [K17751]
* Ppp1r12a (17931): protein phosphatase 1 regulatory subunit 12A isoform 1 [K06270]
* Nfatc1 (18018): nuclear factor of activated T-cells, cytoplasmic 1 isoform 3 [K04446]
* Nfatc2 (18019): nuclear factor of activated T-cells, cytoplasmic 2 isoform a [K17332]
* Nfatc3 (18021): nuclear factor of activated T-cells, cytoplasmic 3 isoform 2 [K17333]
* Nos3 (18127): nitric oxide synthase 3 [K13242; EC 1.14.13.39]
* Nppb (18158): natriuretic peptides B isoform 1 preproprotein [K12335]
* Nppc (18159): C-type natriuretic peptide preproprotein [K12336]
* Npr1 (18160): atrial natriuretic peptide receptor 1 precursor [K12323; EC 4.6.1.2]
* Oprd1 (18386): delta-type opioid receptor [K04213]
* Pde3b (18576): cGMP-inhibited 3',5'-cyclic phosphodiesterase 3B [K13296; EC 3.1.4.17]
* Prkce (18754): protein kinase C epsilon type [K18050; EC 2.7.11.13]
* Plcb1 (18795): 1-phosphatidylinositol 4,5-bisphosphate phosphodiesterase beta-1 isoform 1 [K05858; EC 3.1.4.11]
* Plcb2 (18796): 1-phosphatidylinositol 4,5-bisphosphate phosphodiesterase beta-2 isoform a [K05858; EC 3.1.4.11]
* Plcb3 (18797): 1-phosphatidylinositol 4,5-bisphosphate phosphodiesterase beta-3 isoform a [K05858; EC 3.1.4.11]
* Plcb4 (18798): 1-phosphatidylinositol 4,5-bisphosphate phosphodiesterase beta-4 isoform a [K05858; EC 3.1.4.11]
* Pln (18821): cardiac phospholamban [K05852]
* Ppp1ca (19045): serine/threonine-protein phosphatase PP1-alpha catalytic subunit [K06269; EC 3.1.3.16]
* Ppp1cb (19046): serine/threonine-protein phosphatase PP1-beta catalytic subunit [K06269; EC 3.1.3.16]
* Ppp1cc (19047): serine/threonine-protein phosphatase PP1-gamma catalytic subunit isoform 1 [K06269; EC 3.1.3.16]
* Ppp3ca (19055): protein phosphatase 3 catalytic subunit alpha isoform 1 [K04348; EC 3.1.3.16]
* Ppp3cb (19056): serine/threonine-protein phosphatase 2B catalytic subunit beta isoform isoform 1 [K04348; EC 3.1.3.16]
* Ppp3cc (19057): serine/threonine-protein phosphatase 2B catalytic subunit gamma isoform isoform 2 [K04348; EC 3.1.3.16]
* Ppp3r1 (19058): calcineurin subunit B type 1 [K06268]
* Ppp3r2 (19059): calcineurin subunit B type 2 [K06268]
* Prkg1 (19091): cGMP-dependent protein kinase 1 isoform alpha [K07376; EC 2.7.11.12]
* Prkg2 (19092): cGMP-dependent protein kinase 2 [K19477; EC 2.7.11.12]
* Rgs2 (19735): regulator of G-protein signaling 2 [K18154]
* Rock1 (19877): rho-associated protein kinase 1 [K04514; EC 2.7.11.39]
* Rock2 (19878): rho-associated protein kinase 2 [K17388; EC 2.7.11.39]
* Slc8a1 (20541): sodium/calcium exchanger 1 isoform B precursor [K05849]
* Pde2a (207728): cGMP-dependent 3',5'-cyclic phosphodiesterase isoform 6 [K18283; EC 3.1.4.17]
* Srf (20807): serum response factor [K04378]
* Creb3l2 (208647): cyclic AMP-responsive element-binding protein 3-like protein 2 [K09048]
* Creb3l3 (208677): cyclic AMP-responsive element-binding protein 3-like protein 3 [K09048]
* Adcy2 (210044): adenylate cyclase type 2 [K08042; EC 4.6.1.1]
* Mylk3 (213435): myosin light chain kinase 3 isoform 1 [K00907; EC 2.7.11.18]
* Trpc6 (22068): short transient receptor potential channel 6 isoform 1 [K04969]
* Vasp (22323): vasodilator-stimulated phosphoprotein isoform 1 [K06274]
* Vdac1 (22333): voltage-dependent anion-selective channel protein 1 isoform 1 [K05862]
* Vdac2 (22334): voltage-dependent anion-selective channel protein 2 [K15040]
* Vdac3 (22335): voltage-dependent anion-selective channel protein 3 isoform 2 [K15041]
* Adcy5 (224129): adenylate cyclase type 5 isoform 1 [K08045; EC 4.6.1.1]
* Mylk2 (228785): myosin light chain kinase 2, skeletal/cardiac muscle [K00907; EC 2.7.11.18]
* Npr2 (230103): atrial natriuretic peptide receptor 2 isoform 1 precursor [K12324; EC 4.6.1.2]
* Nppa (230899): natriuretic peptides A preproprotein [K12334]
* Creb5 (231991): cyclic AMP-responsive element-binding protein 5 isoform 1 [K09047]
* Atp1a3 (232975): sodium/potassium-transporting ATPase subunit alpha-3 isoform 2 [K01539; EC 7.2.2.13]
* Gucy1a2 (234889): guanylate cyclase soluble subunit alpha-2 [K12318; EC 4.6.1.2]
* Akt3 (23797): RAC-gamma serine/threonine-protein kinase [K04456; EC 2.7.11.1]
* Mylk4 (238564): myosin light chain kinase family member 4 isoform 1 [K00907; EC 2.7.11.18]
* Gucy1b2 (239134): guanylate cyclase soluble subunit beta-2 isoform 2 [K12319; EC 4.6.1.2]
* Pde5a (242202): cGMP-specific 3',5'-cyclic phosphodiesterase isoform 1 [K13762; EC 3.1.4.35]
* Map2k1 (26395): dual specificity mitogen-activated protein kinase kinase 1 isoform 1 [K04368; EC 2.7.12.2]
* Map2k2 (26396): dual specificity mitogen-activated protein kinase kinase 2 isoform 1 [K04369; EC 2.7.12.2]
* Mapk1 (26413): mitogen-activated protein kinase 1 [K04371; EC 2.7.11.24]
* Mapk3 (26417): mitogen-activated protein kinase 3 [K04371; EC 2.7.11.24]
* Creb3l1 (26427): cyclic AMP-responsive element-binding protein 3-like protein 1 [K09048]
* Atp1a4 (27222): sodium/potassium-transporting ATPase subunit alpha-4 [K01539; EC 7.2.2.13]
* Pik3cg (30955): phosphatidylinositol 4,5-bisphosphate 3-kinase catalytic subunit gamma isoform [K21289; EC 2.7.1.153]
* Pik3r5 (320207): phosphoinositide 3-kinase regulatory subunit 5 [K21290]
* Atp2b3 (320707): plasma membrane calcium-transporting ATPase 3 isoform 2 [K05850; EC 7.2.2.10]
* Cngb1 (333329): cyclic nucleotide-gated cation channel beta-1 isoform 1 [K04952]
* Atp2b4 (381290): plasma membrane calcium-transporting ATPase 4 isoform b [K05850; EC 7.2.2.10]
* Irs2 (384783): insulin receptor substrate 2 [K07187]
* Kng2 (385643): kininogen 2 isoform 2 precursor [K03898]
* Adcy1 (432530): adenylate cyclase type 1 [K08041; EC 4.6.1.1]
* Ppp1ccb (434233): protein phosphatase 1 catalytic subunit gamma B [K06269; EC 3.1.3.16]
* Calm5 (494124): calmodulin 5 [K02183]
* Atp2a3 (53313): sarcoplasmic/endoplasmic reticulum calcium ATPase 3 isoform a [K05853; EC 7.2.2.10]
* Gucy1b1 (54195): guanylate cyclase soluble subunit beta-1 isoform 1 [K12319; EC 4.6.1.2]
* Pde3a (54611): cGMP-inhibited 3',5'-cyclic phosphodiesterase 3A [K19021; EC 3.1.4.17]
* Cacna1f (54652): voltage-dependent L-type calcium channel subunit alpha-1F [K04853]
* Kcnmb4 (58802): calcium-activated potassium channel subunit beta-4 isoform 1 [K04941]
* Gucy1a1 (60596): guanylate cyclase soluble subunit alpha-1 [K12318; EC 4.6.1.2]
* 4930544G11Rik (67653): ras homolog gene family, member A-like [K04513]
* Atp1b4 (67821): protein ATP1B4 isoform 1 [K01540]
* Atp2b1 (67972): plasma membrane calcium-transporting ATPase 1 isoform 2 [K05850; EC 7.2.2.10]
* Calml3 (70405): calmodulin-like protein 3 [K02183]
* Kcnmb2 (72413): calcium-activated potassium channel subunit beta-2 [K04938]
* Nfatc4 (73181): nuclear factor of activated T-cells, cytoplasmic 4 isoform 1 [K17334]
* Slc25a31 (73333): ADP/ATP translocase 4 [K05863]
* Calml4 (75600): calmodulin-like protein 4 isoform a [K02183]
* Creb3l4 (78284): cyclic AMP-responsive element-binding protein 3-like protein 4 isoform 1 [K09048]
* Calm4 (80796): calmodulin-4 [K02183]
* Atp1a2 (98660): sodium/potassium-transporting ATPase subunit alpha-2 [K01539; EC 7.2.2.13]
* Myl9 (98932): myosin regulatory light polypeptide 9 isoform a [K12755]

## Compounds on the reference map, across all species
AMP; Hydrogen peroxide; Calcium cation; GMP; Adenosine; Potassium cation; Nitric oxide; 3',5'-Cyclic AMP; 3',5'-Cyclic GMP; D-myo-Inositol 1,4,5-trisphosphate

This pathway is cGMP-PKG signaling pathway - Mus musculus (house mouse).
KEGG pathway mmu04022
Class: Environmental Information Processing > Signal transduction

Cyclic GMP (cGMP) is the intracellular second messenger that mediates the action of nitric oxide (NO) and natriuretic peptides (NPs), regulating a broad array of physiologic processes. The elevated intracellular cGMP level exerts its physiological action through two forms of cGMP-dependent protein kinase (PKG), cGMP-regulated phosphodiesterases (PDE2, PDE3) and cGMP-gated cation channels, among which PKGs might be the primary mediator. PKG1 isoform-specific activation of established substrates leads to reduction of cytosolic calcium concentration and/or decrease in the sensitivity of myofilaments to Ca2+ (Ca2+-desensitization), resulting in smooth muscle relaxation. In cardiac myocyte, PKG directly phosphorylates a member of the transient potential receptor canonical channel family, TRPC6, suppressing this nonselective ion channel's Ca2+ conductance, G-alpha-q agonist-induced NFAT activation, and myocyte hypertrophic responses. PKG also opens mitochondrial ATP-sensitive K+ (mitoKATP) channels and subsequent release of ROS triggers cardioprotection.

## Related pathways
* MAPK signaling pathway; Calcium signaling pathway; PI3K-Akt signaling pathway; Apoptosis; Vascular smooth muscle contraction; Phototransduction

## References
* Francis SH et al. cGMP-dependent protein kinases and cGMP phosphodiesterases in nitric oxide and cGMP action. Pharmacol Rev 62:525-63 (2010) doi:10.1124/pr.110.002907
* Feil R and Kemp-Harper B. cGMP signalling: from bench to bedside. Conference on cGMP generators, effectors and therapeutic implications. EMBO Rep 7:149-53 (2006) doi:10.1038/sj.embor.7400627
* Takimoto E. Cyclic GMP-dependent signaling in cardiac myocytes. Circ J 76:1819-25 (2012) doi:10.1253/circj.CJ-12-0664
* Hofmann F et al. Function of cGMP-dependent protein kinases as revealed by gene deletion. Physiol Rev 86:1-23 (2006) doi:10.1152/physrev.00015.2005
* Kuebler WM. The Janus-faced regulation of endothelial permeability by cyclic GMP. Am J Physiol Lung Cell Mol Physiol 301:L157-60 (2011) doi:10.1152/ajplung.00192.2011
* Schlossmann J and Desch M. IRAG and novel PKG targeting in the cardiovascular system. Am J Physiol Heart Circ Physiol 301:H672-82 (2011) doi:10.1152/ajpheart.00198.2011
* Murthy KS. Signaling for contraction and relaxation in smooth muscle of the gut. Annu Rev Physiol 68:345-74 (2006) doi:10.1146/annurev.physiol.68.040504.094707
* Sanders KM et al. Regulation of gastrointestinal motility--insights from smooth muscle biology. Nat Rev Gastroenterol Hepatol 9:633-45 (2012) doi:10.1038/nrgastro.2012.168
* Gao Y. The multiple actions of NO. Pflugers Arch 459:829-39 (2010) doi:10.1007/s00424-009-0773-9
* Wang X and Robinson PJ. Cyclic GMP-dependent protein kinase and cellular signaling in the nervous system. J Neurochem 68:443-56 (1997) PMID:9003029
* Tsai EJ and Kass DA. Cyclic GMP signaling in cardiovascular pathophysiology and therapeutics. Pharmacol Ther 122:216-38 (2009) doi:10.1016/j.pharmthera.2009.02.009
* Villanueva C and Giulivi C. Subcellular and cellular locations of nitric oxide synthase isoforms as determinants of health and disease. Free Radic Biol Med 49:307-16 (2010) doi:10.1016/j.freeradbiomed.2010.04.004
* Schlossmann J and Hofmann F. cGMP-dependent protein kinases in drug discovery. Drug Discov Today 10:627-34 (2005) doi:10.1016/S1359-6446(05)03406-9
* Kass DA et al. Phosphodiesterase type 5: expanding roles in cardiovascular regulation. Circ Res 101:1084-95 (2007) doi:10.1161/CIRCRESAHA.107.162511
* Uckert S et al. Update on phosphodiesterase (PDE) isoenzymes as pharmacologic targets in urology: present and future. Eur Urol 50:1194-207; discussion 1207 (2006) doi:10.1016/j.eururo.2006.05.025
* Yan C et al. Functional interplay between angiotensin II and nitric oxide: cyclic GMP as a key mediator. Arterioscler Thromb Vasc Biol 23:26-36 (2003) doi:10.1161/01.ATV.0000046231.17365.9D
* McKinsey TA and Kass DA. Small-molecule therapies for cardiac hypertrophy: moving beneath the cell surface. Nat Rev Drug Discov 6:617-35 (2007) doi:10.1038/nrd2193
* Koitabashi N et al. Cyclic GMP/PKG-dependent inhibition of TRPC6 channel activity and expression negatively regulates cardiomyocyte NFAT activation Novel mechanism of cardiac stress modulation by PDE5 inhibition. J Mol Cell Cardiol 48:713-24 (2010) doi:10.1016/j.yjmcc.2009.11.015
* Costa AD et al. cGMP signalling in pre- and post-conditioning: the role of mitochondria. Cardiovasc Res 77:344-52 (2008) doi:10.1093/cvr/cvm050
* Boengler K et al. Loss of cardioprotection with ageing. Cardiovasc Res 83:247-61 (2009) doi:10.1093/cvr/cvp033
* Gao Y et al. Preservation of cGMP-induced relaxation of pulmonary veins of fetal lambs exposed to chronic high altitude hypoxia: role of PKG and Rho kinase. Am J Physiol Lung Cell Mol Physiol 295:L889-96 (2008) doi:10.1152/ajplung.00463.2007
* Li Z et al. A mitogen-activated protein kinase-dependent signaling pathway in the activation of platelet integrin alpha IIbbeta3. J Biol Chem 276:42226-32 (2001) doi:10.1074/jbc.M106129200
* Xie J et al. Cardioprotection by Klotho through downregulation of TRPC6 channels in the mouse heart. Nat Commun 3:1238 (2012) doi:10.1038/ncomms2240
